# Base excision repair - Spiroplasma chrysopicola
KEGG pathway scr03410
Organism: Spiroplasma chrysopicola (Prokaryotes > Bacteria > Mycoplasmatota > Spiroplasma)
Projected from a reference pathway through KEGG orthologs, so not all of it need apply to this organism.
Class: Genetic Information Processing > Replication and repair

Base excision repair (BER) is the predominant DNA damage repair pathway for the processing of small base lesions, derived from oxidation and alkylation damages. BER is normally defined as DNA repair initiated by lesion-specific DNA glycosylases and completed by either of the two sub-pathways: short-patch BER where only one nucleotide is replaced and long-patch BER where 2-13 nucleotides are replaced. Each sub-pathway of BER relies on the formation of protein complexes that assemble at the site of the DNA lesion and facilitate repair in a coordinated fashion. This process of complex formation appears to provide an increase in specificity and efficiency to the BER pathway, thereby facilitating the maintenance of genome integrity by preventing the accumulation of highly toxic repair intermediates.

Genes:
- ung (SCHRY_v1c09770): uracil-DNA glycosylase [K03648; EC 3.2.2.27]
- yxlJ (SCHRY_v1c01530): 3-methyladenine DNA glycosylase [K03652; EC 3.2.2.21]
- mutM (SCHRY_v1c10030): formamidopyrimidine-DNA glycosylase [K10563; EC 3.2.2.23, 4.2.99.18]
- nfo (SCHRY_v1c04240): endonuclease IV [K01151; EC 3.1.21.2]
- polA (SCHRY_v1c10040): DNA polymerase I [K02335; EC 2.7.7.7]
- ligA (SCHRY_v1c08880): NAD-dependent DNA ligase [K01972; EC 6.5.1.2]
